T cell modulation and desmoplasia in pancreatic cancer
Bos taurus pathway, WikiPathways WP5078
This pathway was inferred from Homo sapiens pathway WP5078.gpml (WP5078_r137575) with a 91.0% conversion rate.
Classified as: professional antigen presenting cell; pancreatic ductal adenocarcinoma; pancreatic cancer; immune response pathway; malignant cell; disease pathway; T cell; pancreatic cancer pathway; pancreatic stellate cell; myeloid suppressor cell; CD8-positive, alpha-beta T cell

Pancreatic cancer cells create a microenvironment by secreting cytokines and chemokines that recruit or activate stromal cells.  This promotes desmoplasia -- an accumulation of extracellular matrix that contributes to fibrosis -- and immune evasion. Key players include myeloid-derived suppressor cells (MDSCs), tumor-associated macrophages (TAMs), regulatory T cells (Tregs), and pancreatic stellate cells (PSCs). PSCs are the main source of extracellular matrix (ECM) deposition, and the TAM-PSC interaction enhances desmoplasia. These stromal cells help cancer cells evade immune surveillance by inhibiting CD8+ T cells through factors like IL-10, TGFβ, PD-L1, and IDO.

Steps of the pathway:
- cell -> (IL6, TGFB1, TGFB2, TGFB3, IL10) (PMID 30060755)
- Adenine => Adenosine (catalysed by NT5E, ENTPD1)
- (D-tryptophan, L-tryptophan) => Kynurenine (catalysed by IDO1)
- PVR binds TIGIT (PMID 35046623, 35433470)
- PVR binds CD226 (PMID 35046623, 35433470)
- CD274 binds PDCD1
- PDCD1LG2 binds PDCD1
- B2M:HLA-A complex binds TRBC1:TRAC complex
- cell -> LGALS9
- cell -> (VEGFA, VEGFC, IL10, LGALS3, LGALS1, PGF, TGFB1, TGFB3, TGFB2, VEGFD, VEGFB)
- LGALS9 binds HAVCR2
- FASLG binds FAS (PMID 35046623)
- CD80 binds CTLA4
- CD80 binds CD28
- CD86 binds CTLA4
- CD86 binds CD28
- CD40LG binds CD40
- TNFSF4 binds TNFRSF4
- TNFSF9 binds TNFRSF9
- SHH -> Desmoplasia (PMID 30060755)
- CXCL12:CXCR4 complex -> Desmoplasia (PMID 30060755)
- VDR -> Desmoplasia (PMID 30060755)
- L-arginine => (Urea, L-ornithine) (catalysed by ARG1; PMID 28734735)
- cell -> (CXCL12, LGALS1)
- cell -> cell (PMID 30060755)
- cell -> (CCL17, PGE2, CCL22, TGFB2, TGFB1, TGFB3, IL10)

Also drawn, without a connecting line: (TGFB1, PDGFA, PDGFB, PDGFC, PDGFD); (IL4, IL13)

Gene products (55): CD226, ICOS, FASLG, HAVCR2, TRBC1, IL6, CCL17, LGALS9, B2M, FAS, CXCL12, ARG1, PVR, CCL22, TNFRSF4, VSIR, TIGIT, CD274, VEGFA, VEGFC, FAP, VTCN1, CD276, CD40, IL10, LGALS3, TNFRSF9, PDCD1, LGALS1, PGF, TGFB1, TGFB3, IDO1, CD40LG, CD28, TGFB2, VEGFD, CTLA4, VEGFB, CD86, PDCD1LG2, CD80, TNFSF9, TNFSF4, ENTPD1, NT5E, IL4, IL13, PDGFA, PDGFB, PDGFC, PDGFD, SHH, VDR, CXCR4

Small molecules: Adenosine, Adenine, Urea, L-ornithine, L-arginine, PGE2, D-tryptophan, Kynurenine, L-tryptophan

Linked pathways: Hedgehog signaling; VDR pathway; CXCL12 / CXCR4 pathway
Diagram labels: Regulatory T cell; CD8+ T cell; Antigen presenting cell; Pancreatic cancer cell; T cell function; Pancreatic stellate cell; Myeloid-derived suppressor cell; Tumor-associated macrophage; Fibrosis / extracellular matrix deposition
Notes on components:
- TRBC1: P01850 - UniProt identifier
- TRAC: P01848 - UniProt identifier
- TGFB1: P01137 - UniProt identifier
- PDGFA: P01137 - UniProt identifier
- PDGFB: P01137 - UniProt identifier
- PDGFC: P01137 - UniProt identifier
- PDGFD: P01137 - UniProt identifier
- SHH: P01137 - UniProt identifier
- VDR: P01137 - UniProt identifier
- CXCL12: P01137 - UniProt identifier
- CXCR4: P01137 - UniProt identifier
Literature for components:
- ICOS: PMID 36056093
- Adenosine: PMID 28734735
- HAVCR2: PMID 32823814
- CCL17: PMID 30060755
- CXCL12: PMID 30060755
- L-arginine: PMID 33395072
- PGE2: PMID 30060755
- CCL22: PMID 30060755
- VSIR: PMID 33237432
- LGALS1: PMID 29254283
References:
- Blair T et al. (2022) ICOS is upregulated on T cells following radiation and agonism combined with radiation results in enhanced tumor control. Sci Rep. PMID 36056093
- Sideras K et al. (2013) Role of the immune system in pancreatic cancer progression and immune modulating treatment strategies. Cancer Treat Rev. PMID 24315741
- Yang JS et al. (2020) Arginine metabolism: a potential target in pancreatic cancer therapy. Chin Med J (Engl). PMID 33395072
- Goulart MR et al. (2021) T cells in pancreatic cancer stroma. World J Gastroenterol. PMID 35046623
- Liu X et al. (2019) The reciprocal regulation between host tissue and immune cells in pancreatic ductal adenocarcinoma: new insights and therapeutic implications. Mol Cancer. PMID 31831007
- Wu Q et al. (2017) Functions of pancreatic stellate cell-derived soluble factors in the microenvironment of pancreatic ductal carcinoma. Oncotarget. PMID 29254283
- Lyssiotis CA et al. (2017) Metabolic Interactions in the Tumor Microenvironment. Trends Cell Biol. PMID 28734735
- Hou Z et al. (2021) Prognostic significance and therapeutic potential of the immune checkpoint VISTA in pancreatic cancer. J Cancer Res Clin Oncol. PMID 33237432
- Saka D et al. (2020) Mechanisms of T-Cell Exhaustion in Pancreatic Cancer. Cancers (Basel). PMID 32823814
- Ren B et al. (2018) Tumor microenvironment participates in metastasis of pancreatic cancer. Mol Cancer. PMID 30060755
- Wang D et al. (2022) Role of CD155/TIGIT in Digestive Cancers: Promising Cancer Target for Immunotherapy. Front Oncol. PMID 35433470